Phosphatidylglycerol biosynthesis in Maledivibacter halophilus

Class: Phospholipid metabolism. Proteins placed by automatic annotation (unreviewed entries).

Sub-pathway: phosphatidylglycerol from CDP-diacylglycerol
Step 1 of 2: CDP-diacylglycerol--glycerol-3-phosphate 1-phosphatidyltransferase (EC 2.7.8.5). Genes: SAMN02194393_00787 (A0A1T5IVY1), SAMN02194393_02798 (A0A1T5LDP6)
  a CDP-1,2-diacyl-sn-glycerol + sn-glycerol 3-phosphate = a 1,2-diacyl-sn-glycero-3-phospho-(1'-sn-glycero-3'-phosphate) + CMP + H(+) [RHEA:12593]

Not placed at a step:
Other members. Genes: SAMN02194393_02205 (A0A1T5L129)
